Clusters of the STRING functional association network
Organism: Nocardia seriolae
Each line gives the genes, then the name.

APA94125.1, APA94420.1, APA94558.1, APA94559.1, APA94650.1, APA94972.1, APA95025.1, APA95094.1, APA95152.1, APA95222.1, cheA, APA95715.1, APA95718.1, APA95942.1, APA95946.1, APA96095.1, APA96860.1, APA96864.1, APA97019.1, APA97328.1, APA97342.1, APA97577.1, APA97662.1, APA97681.1, APA98133.1, APA98259.1, APA98314.1, APA98770.1, APA98817.1, APA99483.1, APA99715.1, APB00075.1, APB00085.1, APB00113.1, APB00114.1, APB00159.1, APB00361.1, APB00608.1, APB00655.1, APB00772.1, APB00903.1, APB01039.1, APB01249.1, APB01320.1, APB01325.1, APB01347.1, APB01489.1, APB01492.1, APB01783.1, APB01850.1 -> Mostly uncharacterized, incl. Abortive infection alpha, and Bacterial transcription activator, effector binding
APA94125.1, APA94420.1, APA94558.1, APA94559.1, APA94650.1, APA94972.1, APA95025.1, APA95094.1, APA95152.1, APA95222.1, cheA, APA95715.1, APA95718.1, APA95942.1, APA95946.1, APA96095.1, APA96860.1, APA96864.1, APA97019.1, APA97328.1, APA97342.1, APA97577.1, APA97662.1, APA97681.1, APA98133.1, APA98259.1, APA98314.1, APA98770.1, APA98817.1, APA99483.1, APA99715.1, APB00075.1, APB00113.1, APB00114.1, APB00159.1, APB00361.1, APB00608.1, APB01039.1, APB01249.1, APB01320.1, APB01347.1, APB01489.1, APB01492.1, APB01783.1, APB01850.1 -> Mostly uncharacterized, incl. Abortive infection alpha, and Bacterial transcription activator, effector binding
APA94125.1, APA94420.1, APA95094.1, APA95152.1, APA95222.1, cheA, APA95942.1, APA96095.1, APA96860.1, APA96864.1, APA97019.1, APA97328.1, APA97342.1, APA97577.1, APA97662.1, APA98133.1, APA98314.1, APA98817.1, APA99483.1, APB00075.1, APB00159.1, APB00361.1, APB00608.1, APB01039.1, APB01347.1, APB01489.1, APB01492.1, APB01783.1 -> Mostly uncharacterized, incl. Cell adhesion, and Tetratricopeptide TPR-4
APA94420.1, APA95094.1, APA95152.1, APA95222.1, cheA, APA96095.1, APA96860.1, APA96864.1, APA97019.1, APA97342.1, APA97577.1, APA97662.1, APA98133.1, APA99483.1, APB00075.1, APB00159.1, APB00361.1, APB00608.1, APB01039.1, APB01347.1, APB01489.1, APB01783.1 -> Mostly uncharacterized, incl. Cell adhesion, and Tetratricopeptide TPR-4
APA94420.1, APA95094.1, APA95152.1, APA95222.1, cheA, APA96095.1, APA96860.1, APA96864.1, APA97342.1, APA97577.1, APA98133.1, APB00075.1, APB00361.1, APB00608.1, APB01039.1, APB01347.1, APB01489.1 -> Mostly uncharacterized, incl. Cell adhesion, and Tetratricopeptide TPR-4
APA94420.1, APA95094.1, APA95222.1, cheA, APA96095.1, APA96860.1, APA96864.1, APB00608.1, APB01039.1, APB01347.1, APB01489.1 -> Mixed, incl. Cell adhesion, and Lipopolysaccharide transport
APA94420.1, APA95222.1, cheA, APB01039.1, APB01347.1, APB01489.1 -> Mixed, incl. Lipopolysaccharide transport, and Collagen binding
APA94558.1, APA94559.1, APA94650.1, APA94972.1, APA95025.1, APA95715.1, APA95718.1, APA95946.1, APA97681.1, APA98259.1, APA98770.1, APA99715.1, APB00113.1, APB00114.1, APB01249.1, APB01320.1, APB01850.1 -> Mixed, incl. Abortive infection alpha, and Bacterial transcription activator, effector binding
APA94650.1, APA95025.1, APA95718.1, APA97681.1, APA98770.1, APA99715.1 -> Mixed, incl. Abortive infection alpha, and Activator of Hsp90 ATPase homolog 1-like protein
APA94972.1, APA95946.1, APA98259.1, APB01249.1, APB01850.1 -> Mixed, incl. Tetracycline repressor TetR, C-terminal, and Unfolded protein binding
APB00085.1, APB00655.1, APB00772.1, APB00903.1, APB01325.1 -> Mixed, incl. Phosphatidylinositol-specific phospholipase C, X domain, and WD40-repeat-containing domain superfamily
APA99597.1, APA99598.1, APA99599.1, APA99600.1, APA99601.1, APA99602.1, APA99603.1, APA99604.1, APA99605.1, APA99606.1, APA99607.1, APA99608.1, APA99609.1, APA99610.1 -> Mostly uncharacterized, incl. Transposase IS3/IS911family, and Regulation of cell division
APA99597.1, APA99598.1, APA99601.1, APA99602.1, APA99603.1 -> Mixed, incl. Inhibition of nitric oxide production, and Protein secretion
APA99605.1, APA99606.1, APA99607.1, APA99609.1, APA99610.1 -> Mixed, incl. Regulation of cell division
APA96410.1, APA96411.1, APA97658.1, APA97659.1, APA97660.1, APA99184.1, APA99200.1, APB00253.1, APB00256.1, APB01017.1, APB01018.1, APB01019.1, APB01643.1 -> Mixed, incl. ABC-2 transporter-like, and DNA primase activity
APA97658.1, APA97659.1, APA97660.1, APA99184.1, APA99200.1 -> Mixed, incl. DNA primase activity, and Polyketide biosynthetic process
APA95861.1, APA98837.1, APA98850.1, APA98851.1, APA98852.1, APA99255.1, APA99748.1, APA99749.1, APA99750.1, APA99751.1, APA99752.1, arnC, APA99754.1 -> Mostly uncharacterized, incl. Methyltransferase domain, and GtrA-like protein
APA99750.1, APA99751.1, APA99752.1, arnC, APA99754.1 -> Mixed, incl. GtrA-like protein, and Aminotransferase class I and II
APA95861.1, APA98837.1, APA98850.1, APA98851.1, APA98852.1, APA99255.1 -> Mixed, incl. Methyltransferase domain, and MerR-type HTH domain
APA99232.1, APA99233.1, APA99234.1, APA99235.1, APA99236.1 -> Mixed, incl. Cupin 2, conserved barrel, and Glyoxalase-like domain, group 6
APA95686.1, APA95687.1, APA98839.1, APA98840.1, APA98843.1, cysM -> Mixed, incl. Orn/DAP/Arg decarboxylase 2, pyridoxal-phosphate binding site, and Thiosulphate sulfurtransferase, conserved site
APA94552.1, APA94553.1, APA95445.1, APA95480.1, APA95578.1, APA95832.1, APA95833.1, APA95889.1, APA96831.1, APA96832.1, APA96833.1, APA97130.1, APA97423.1, APA97424.1, APA97510.1, APA98128.1, APA98249.1, APA98345.1, APA98550.1, APA98618.1, oxdD, APA98932.1, APA99525.1, APA99564.1, APA99926.1, APB00089.1, APB00647.1, APB00816.1, APB00818.1, APB00841.1, APB01148.1, APB01210.1, APB01391.1, APB01490.1, APB01635.1 -> Mostly uncharacterized, incl. Rhomboid-like protein, and Short repeat of unknown function (DUF308)
APA94552.1, APA94553.1, APA95480.1, APA95578.1, APA95889.1, APA96831.1, APA96832.1, APA96833.1, APA97130.1, APA98128.1, APA98618.1, oxdD, APA99525.1, APA99564.1, APB00647.1, APB00841.1, APB01148.1, APB01490.1, APB01635.1 -> Mostly uncharacterized, incl. Protein processing, and Lysin motif
APA95480.1, APA95578.1, APA96831.1, APA96832.1, APA96833.1, APA97130.1, APA99525.1, APB00841.1, APB01148.1, APB01635.1 -> Mixed, incl. Lysin motif, and Alpha/beta-hydrolase family
APA96831.1, APA96832.1, APA96833.1, APA99525.1, APB01148.1 -> Mixed, incl. Predicted metal-dependent hydrolase, and SnoaL-like domain
leuA, poxB, APA97299.1, leuB, ttuC, ilvD, APA99729.1, APA99893.1, leuD, leuC, leuB-2, ilvC, ilvH, ilvB, ilvD-2 -> Valine, leucine and isoleucine biosynthesis
APA94552.1, APA94553.1, APA95889.1, APA98128.1, APA98618.1, oxdD -> Mixed, incl. Aspartic-type peptidase activity, and Domain of unknown function DUF2786
poxB, ttuC, ilvC, ilvH, ilvB -> Valine biosynthetic process
APA95445.1, APA97423.1, APA97424.1, APA97510.1, APA98249.1, APA98345.1, APA98550.1, APA98932.1, APA99926.1, APB00089.1, APB00816.1, APB00818.1, APB01210.1, APB01391.1 -> Mixed, incl. Rhomboid-like protein, and Short repeat of unknown function (DUF308)
APA95445.1, APA98249.1, APA98345.1, APA98550.1, APA99926.1, APB01391.1 -> Rhomboid-like protein, and Short repeat of unknown function (DUF308)
APA94353.1, APA94603.1, APA94604.1, APA94809.1, APA94995.1, APA95371.1, phoD, APA96534.1, APA96903.1, APA97592.1, APA97752.1, APA97795.1, APA97836.1, APA98026.1, APA98066.1, APA98067.1, APA98555.1, APA98680.1, APA98736.1, APA98763.1, APA98764.1, fao3, APA98766.1, APA98767.1, APA98947.1, APA98948.1, APA98949.1, APA98950.1, APA98999.1, APA99000.1, APA99080.1, APA99158.1, APA99196.1, APA99197.1, APA99498.1, APA99507.1, APA99851.1, APA99852.1, APA99853.1, APA99854.1, APA99855.1, APA99856.1, APB00079.1, APB00080.1, APB00081.1, APB00082.1, APB00083.1, APB00262.1, APB00263.1, APB00264.1, APB00265.1, APB00382.1, APB00750.1, APB01476.1, APB01488.1, yvaK, APB01849.1 -> Mostly uncharacterized, incl. Metallo-dependent phosphatase-like, and Cupredoxin
APA94353.1, APA94603.1, APA94604.1, APA94809.1, APA94995.1, APA95371.1, phoD, APA96534.1, APA96903.1, APA97592.1, APA97752.1, APA97795.1, APA97836.1, APA98026.1, APA98066.1, APA98067.1, APA98555.1, APA98680.1, APA98736.1, APA98763.1, APA98764.1, fao3, APA98766.1, APA98767.1, APA98947.1, APA98948.1, APA98949.1, APA98950.1, APA98999.1, APA99000.1, APA99080.1, APA99158.1, APA99196.1, APA99197.1, APA99498.1, APA99507.1, APB00079.1, APB00080.1, APB00081.1, APB00082.1, APB00083.1, APB00382.1, APB00750.1, APB01476.1, APB01488.1, yvaK, APB01849.1 -> Mostly uncharacterized, incl. Metallo-dependent phosphatase-like, and Cupredoxin
APA94353.1, APA94603.1, APA94604.1, APA94809.1, APA95371.1, APA96534.1, APA97752.1, APA97795.1, APA97836.1, APA98026.1, APA98066.1, APA98067.1, APA98555.1, APA98680.1, APA98736.1, APA98763.1, APA98764.1, fao3, APA98766.1, APA98767.1, APA98947.1, APA98948.1, APA98949.1, APA98950.1, APA98999.1, APA99000.1, APA99080.1, APA99158.1, APA99498.1, APB00079.1, APB00080.1, APB00081.1, APB00082.1, APB00083.1, APB00382.1, APB01476.1, APB01488.1, yvaK -> Mostly uncharacterized, incl. Cell wall modification, and Cupredoxin
APA94353.1, APA94603.1, APA94604.1, APA94809.1, APA95371.1, APA96534.1, APA97752.1, APA97795.1, APA97836.1, APA98026.1, APA98066.1, APA98067.1, APA98680.1, APA98736.1, APA98947.1, APA98948.1, APA98949.1, APA98950.1, APA98999.1, APA99000.1, APA99080.1, APA99158.1, APA99498.1, APB00079.1, APB00080.1, APB00081.1, APB00082.1, APB00083.1, APB00382.1, APB01476.1, APB01488.1 -> Mostly uncharacterized, incl. Cell wall modification, and Cupredoxin
APA94353.1, APA94603.1, APA94604.1, APA94809.1, APA95371.1, APA96534.1, APA97752.1, APA97795.1, APA97836.1, APA98026.1, APA98680.1, APA98736.1, APA98999.1, APA99000.1, APA99080.1, APA99158.1, APA99498.1, APB00079.1, APB00080.1, APB00081.1, APB00082.1, APB00083.1, APB00382.1, APB01476.1, APB01488.1 -> Mostly uncharacterized, incl. Cell wall modification, and Cupredoxin
APA94809.1, APA95371.1, APA97752.1, APA97795.1, APA98026.1, APA99080.1, APA99158.1, APB00079.1, APB00080.1, APB00081.1, APB00082.1, APB00083.1, APB01476.1, APB01488.1 -> Mixed, incl. Cell wall modification, and Cupredoxin
APB00079.1, APB00080.1, APB00081.1, APB00082.1, APB00083.1 -> Cell wall modification, and Cupredoxin
APA94809.1, APA95371.1, APA97752.1, APA97795.1, APA98026.1 -> Mixed, incl. Cell aggregation, and Helix-turn-helix
APA94353.1, APA94603.1, APA94604.1, APA96534.1, APA97836.1, APA98680.1, APA98736.1, APA98999.1, APA99000.1, APA99498.1, APB00382.1 -> Mostly uncharacterized, incl. Ectoine catabolic process, and Fusaric acid resistance protein-like
APA94353.1, APA97836.1, APA98999.1, APA99000.1, APA99498.1, APB00382.1 -> Mixed, incl. Ectoine catabolic process, and Valine biosynthetic process
